Organism: Paracoccidioides lutzii. Proteins placed by automatic annotation (unreviewed entries).

Other members. Genes: PAAG_04279 (C1H0I5)

Pathway: S-adenosylmethioninamine biosynthesis (amine and polyamine biosynthesis) in Paracoccidioides lutzii.
